MapMan bin: Solute transport > carrier-mediated transport > APC superfamily > SulP family
Species: Oryza sativa Kitaake
Database: MapMan bin assignment (PLAZA 5.0)
Identifier: 24.2.3.1
Parent bin: Solute transport > carrier-mediated transport > APC superfamily
Child terms with annotated genes: Solute transport > carrier-mediated transport > APC superfamily > SulP family > sulfate transporter (SULTR) (12); Solute transport > carrier-mediated transport > APC superfamily > SulP family > molybdate transporter (MOT) (2)

Solute transport > carrier-mediated transport > APC superfamily > SulP family > sulfate transporter (SULTR) (12):
OsKitaake01g228600, OsKitaake01g304900, OsKitaake03g047800, OsKitaake03g073500, OsKitaake03g073700, OsKitaake03g073800, OsKitaake03g073900, OsKitaake04g289000, OsKitaake06g030500, OsKitaake08g147500, OsKitaake09g015400, OsKitaake10g099400

Solute transport > carrier-mediated transport > APC superfamily > SulP family > molybdate transporter (MOT) (2):
- OsKitaake01g259600
- OsKitaake08g001100
